One subsystem of EMBL GEMs Perlucidibaca piscinae DSM 21586, a genome-scale metabolic model of Perlucidibaca piscinae DSM 21586: 15 reactions and 19 genes.
The model file names no subsystems; reactions are grouped by the subsystem or pathway that their identifiers have in BiGG, VMH, KEGG or MetaCyc, so a group may be only a fragment of its pathway.

- Ethanol + NADP+ <-> Acetaldehyde + H+ + NADPH in the cytosol. Alcohol dehydrogenase (ethanol, NADP) (EC 1.1.1.1, 1.1.1.184, 1.1.1.2), encoded by WP_022956725.1.
- D-Glycerate 2-phosphate <-> H2O + Phosphoenolpyruvate in the cytosol. Enolase (EC 4.2.1.11), encoded by WP_022956297.1.
- ADP + H+ + Phosphoenolpyruvate -> ATP + Pyruvate in the cytosol. Pyruvate kinase (EC 2.7.1.40), encoded by WP_022956366.1.
- CoA + NAD+ + Pyruvate -> Acetyl-CoA + CO2 + NADH in the cytosol. Pyruvate dehydrogenase (EC 2.3.1.12), encoded by WP_022956253.1 and WP_022956254.1 and WP_022957107.1.
- ATP + H2O + Pyruvate -> AMP + 2 H+ + Phosphoenolpyruvate + Phosphate in the cytosol. Phosphoenolpyruvate synthase (EC 2.7.9.2), encoded by WP_022956039.1.
- D-Fructose 1,6-bisphosphate <-> Dihydroxyacetone phosphate + Glyceraldehyde 3-phosphate in the cytosol. Fructose-bisphosphate aldolase (EC 4.1.2.13), encoded by WP_022955428.1.
- Dihydroxyacetone phosphate <-> Glyceraldehyde 3-phosphate in the cytosol. Triose-phosphate isomerase (EC 5.3.1.1), encoded by WP_022955526.1.
- Glyceraldehyde 3-phosphate + NAD+ + Phosphate <-> 3-Phospho-D-glyceroyl phosphate + H+ + NADH in the cytosol. Glyceraldehyde-3-phosphate dehydrogenase (EC 1.2.1.59), encoded by WP_022955645.1 or WP_022955655.1 or WP_026913414.1.
- 3-Phospho-D-glyceroyl phosphate + H+ + NADPH -> Glyceraldehyde 3-phosphate + NADP+ + Phosphate in the cytosol. Glyceraldehyde-3-phosphate dehydrogenase (NAD(P)+) (phosphorylating) (EC 1.2.1.59), encoded by WP_022955645.1.
- 3-Phospho-D-glycerate + ATP <-> 3-Phospho-D-glyceroyl phosphate + ADP in the cytosol. Phosphoglycerate kinase (EC 2.7.2.3), encoded by WP_022955427.1.
- D-Fructose 1,6-bisphosphate + H2O -> D-Fructose 6-phosphate + Phosphate in the cytosol. Fructose-bisphosphatase (EC 3.1.3.11), encoded by WP_022955477.1.
- D-Glucose 6-phosphate <-> D-Fructose 6-phosphate in the cytosol. Glucose-6-phosphate isomerase (EC 5.3.1.9), encoded by WP_051144695.1.
- ATP + D-Glucose -> ADP + D-Glucose 6-phosphate + H+ in the cytosol. Hexokinase (D-glucose:ATP) (EC 2.7.1.2), no gene assigned.
- GTP + Oxaloacetate -> CO2 + GDP + Phosphoenolpyruvate in the cytosol. PEPCK re (EC 4.1.1.32), encoded by WP_026913103.1.
- D-Glycerate 2-phosphate <-> 3-Phospho-D-glycerate in the cytosol. Phosphoglycerate mutase (EC 5.4.2.12), encoded by WP_022955596.1 or WP_022956117.1 or WP_051144602.1.

Genes: WP_022956725.1, WP_022956297.1, WP_022955428.1, WP_022955477.1, WP_022955645.1, WP_022955655.1, WP_026913414.1, WP_022956253.1, WP_022956254.1, WP_022957107.1, WP_026913103.1, WP_051144695.1, WP_022955427.1, WP_022955596.1, WP_022956117.1, WP_051144602.1, WP_022956039.1, WP_022956366.1, WP_022955526.1

Subsystem: Glycolysis / Gluconeogenesis